# Biosynthesis of vancomycin group antibiotics - Micromonospora carbonacea
KEGG pathway mcab01055
Organism: Micromonospora carbonacea (Prokaryotes > Bacteria > Actinomycetota > Micromonospora)
Derived from the reference map by orthology, which does not show that the pathway is active here.
Class: Metabolism > Metabolism of terpenoids and polyketides

Reactions:
- dTDP-glucose => dTDP-4-oxo-6-deoxy-D-glucose. dTDP-glucose <=> dTDP-4-oxo-6-deoxy-D-glucose + H2O (R06513, EC 4.2.1.46). Catalysed by dTDP-glucose 4,6-dehydratase: evdS5 (HXZ27_04045), rfbB (HXZ27_10245), rfbB (HXZ27_11165), HXZ27_31230.
- dTDP-4-oxo-6-deoxy-D-glucose => dTDP-3,4-dioxo-2,6-dideoxy-D-glucose. dTDP-4-oxo-6-deoxy-D-glucose <=> dTDP-3,4-dioxo-2,6-dideoxy-D-glucose + H2O (R05518, EC 4.2.1.159). Catalysed by dTDP-4-dehydro-6-deoxy-alpha-D-glucopyranose 2,3-dehydratase: evdS9 (HXZ27_04100).
- dTDP-3,4-dioxo-2,6-dideoxy-D-glucose => dTDP-3-amino-2,3,6-trideoxy-4-keto-D-glucose. dTDP-3,4-dioxo-2,6-dideoxy-D-glucose + L-Glutamate <=> dTDP-3-amino-2,3,6-trideoxy-4-keto-D-glucose + 2-Oxoglutarate (R06631, EC 2.6.1.-). Catalysed by dTDP-3-amino-2,3,6-trideoxy-4-keto-D-glucose/dTDP-3-amino-3,4,6-trideoxy-alpha-D-glucose/dTDP-2,6-dideoxy-D-kanosamine transaminase: evdS12 (HXZ27_04125).
- dTDP-3-amino-2,3,6-trideoxy-4-keto-D-glucose => dTDP-3-amino-2,3,6-trideoxy-C-methyl-D-erythro-hexopyranos-4-ulose. dTDP-3-amino-2,3,6-trideoxy-4-keto-D-glucose + S-Adenosyl-L-methionine <=> dTDP-3-amino-2,3,6-trideoxy-C-methyl-D-erythro-hexopyranos-4-ulose + S-Adenosyl-L-homocysteine (R06627). Catalysed by methylation protein EvaC: evdM8 (HXZ27_04130).
- dTDP-3-amino-2,3,6-trideoxy-C-methyl-D-erythro-hexopyranos-4-ulose <=> dTDP-L-4-oxovancosamine (R06628, EC 5.1.3.-). Catalysed by 5-epimerase: evdS13 (HXZ27_04133).
- 3,5-Dihydroxyphenylglyoxylate => 3,5-Dihydroxy-phenylglycine. 3,5-Dihydroxy-phenylglycine + 2-Oxoglutarate <=> 3,5-Dihydroxyphenylglyoxylate + L-Glutamate (R06634, EC 2.6.1.103). Catalysed by (S)-3,5-dihydroxyphenylglycine transaminase: HXZ27_18280.
- L-Tyrosine + 4-Hydroxyphenylglyoxylate => 3-(4-Hydroxyphenyl)pyruvate + L-4-Hydroxyphenylglycine. 4-Hydroxyphenylglyoxylate + L-Tyrosine <=> L-4-Hydroxyphenylglycine + 3-(4-Hydroxyphenyl)pyruvate (R06626, EC 2.6.1.103). Catalysed by (S)-3,5-dihydroxyphenylglycine transaminase: HXZ27_18280.
- 3-(4-Hydroxyphenyl)pyruvate => (S)-4-Hydroxymandelate. 3-(4-Hydroxyphenyl)pyruvate + Oxygen <=> (S)-4-Hydroxymandelate + CO2 (R06632, EC 1.13.11.46). Catalysed by 4-hydroxymandelate synthase: hppD (HXZ27_18210).
- (S)-4-Hydroxymandelate => 4-Hydroxyphenylglyoxylate. (S)-4-Hydroxymandelate + Oxygen <=> 4-Hydroxyphenylglyoxylate + Hydrogen peroxide (R06633, EC 1.1.3.46). Catalysed by 4-hydroxymandelate oxidase: HXZ27_13965, HXZ27_18275.

Other genes on the map:
- HXZ27_03580: glycosyltransferase family 1 protein [K16444; EC 2.4.1.310]
- HXZ27_05415: glycosyltransferase family 1 protein [K16444; EC 2.4.1.310]
